L-proline degradation into L-glutamate in Halorubrum vacuolatum

Class: Amino-acid degradation. Proteins placed by automatic annotation (unreviewed entries).

Sub-pathway: L-glutamate from L-proline
Step 1 of 2: proline dehydrogenase (EC 1.5.5.2). Genes: SAMN06264855_106126 (A0A238WBT2)
  L-proline + a quinone = (S)-1-pyrroline-5-carboxylate + a quinol + H(+) [RHEA:23784]
